Pyrimidine degradation in Candidatus Planktophila lacus

Genome GCF_002287925.1 (Actinomycetota); 3 of 7 orthologous groups present.

- RidA, Enamine deaminase RidA (COG0251; EC 3.5.99.10): A1s21148_RS06900 (WP_095671673.1, 153 aa)
  (1) 2-iminobutanoate + H2O = 2-oxobutanoate + NH4(+). (2) 2-iminopropanoate + H2O = pyruvate + NH4(+)
- YdfG, 3-hydroxy acid dehydrogenase (COG4221; 1.1.1.298;EC 1.1.1.381): A1s21148_RS07155 (WP_095671718.1, 244 aa)
  3-hydroxypropanoate + NADP(+) = 3-oxopropanoate + NADPH + H(+); L-allo-threonine + NADP(+) = aminoacetone + CO2 + NADPH
- UraA, Xanthine/uracil permease (COG2233): A1s21148_RS04205 (WP_095671209.1, 422 aa)
Not found in this genome: SsuD (COG2141), PncA (COG1335), NfnB (COG0778), RutF (COG1853)
